One subsystem of AGORA2 Tannerella forsythia ATCC 43037, a genome-scale metabolic model of Tannerella forsythia ATCC 43037, version 2.01: 30 reactions and 23 genes.

1. 4-amino-4-deoxychorismate synthase, EC 2.6.1.85
   chorismate + L-glutamine => 4-amino-4-deoxychorismate + L-glutamate  (cytosol)
   Genes: 203275.8.113_22.peg

2. dihydrofolate synthase, EC 6.3.2.12
   ATP + Dihydropteroate + L-glutamate => ADP + 7,8-Dihydrofolate + H+ + phosphate  (cytosol)
   Genes: 203275.8.2149_11_19.peg

3. dihydrofolate reductase, EC 1.5.1.3
   7,8-Dihydrofolate + NADP+ <=> Folate + NADPH  (cytosol)
   Genes: g.26084.CDS.660

4. Dihydrofolate Reductase, EC 1.5.1.3
   7,8-Dihydrofolate + H+ + NADPH <=> NADP+ + 5,6,7,8-Tetrahydrofolate  (cytosol)
   Genes: 203275.8.894_12.peg

5. Folylpolyglutamate Synthetase, EC 6.3.2.17
   ATP + 4 L-glutamate + 5,6,7,8-Tetrahydrofolate => pentaglutamyl folate (THF) + ADP + 3 H2O + H+ + phosphate  (cytosol)
   Genes: 203275.8.peg.2149

6. TetrahydrofolateL-glutamate gamma-ligase (ADP-forming), EC 6.3.2.17
   ATP + L-glutamate + 5,6,7,8-Tetrahydrofolate => ADP + H+ + phosphate + Tetrahydrofolyl-[Glu](2)  (cytosol)
   Genes: 203275.8.2149_11_19.peg

7. Glutamate formiminotransferase (EC 2.1.2.5) @ Glutamate formyltransferase
   5-Formiminotetrahydrofolate + L-glutamate <=> N-Formimidoyl-L-glutamate + H+ + 5,6,7,8-Tetrahydrofolate  (cytosol)
   Genes: g.26084.CDS.463 or g.26084.CDS.1919

8. Glycine Cleavage System, EC 2.1.2.10
   Glycine + NAD+ + 5,6,7,8-Tetrahydrofolate => CO2 + 5,10-Methylenetetrahydrofolate + NADH + Ammonium  (cytosol)
   Genes: g.26084.CDS.565

9. methylenetetrahydrofolate reductase NADPH2, EC 1.5.1.20
   5-Methyltetrahydrofolate + NADP+ <=> 2 H+ + 5,10-Methylenetetrahydrofolate + NADPH  (cytosol)
   Genes: g.26084.CDS.2516

10. Methylenetetrahydrofolate Dehydrogenase (NADP), EC 1.5.1.5
   5,10-Methylenetetrahydrofolate + NADP+ <=> 5,10-Methenyltetrahydrofolate + NADPH  (cytosol)
   Genes: g.26084.CDS.2350 and g.26084.CDS.2350

11. aminomethyltransferase
   5-formyltetrahydrofolate(2-) + H+ <=> H2O + 5,10-Methenyltetrahydrofolate  (cytosol)
   Genes: g.26084.CDS.565

12. Methenyltetrahydrofolate Cyclohydrolase, EC 3.5.4.9
   H2O + 5,10-Methenyltetrahydrofolate <=> 10-Formyltetrahydrofolate + H+  (cytosol)
   Genes: g.26084.CDS.2350 and g.26084.CDS.2350

13. Folylpolyglutamate Synthetase (10Fthf), EC 6.3.2.17
   10-Formyltetrahydrofolate + ATP + 4 L-glutamate => 10-formyltetrahydrofolate-[Glu](5) + ADP + 3 H2O + H+ + phosphate  (cytosol)
   Genes: g.26084.CDS.2577 and g.26084.CDS.2577

14. alkaline phosphatase (Dihydroneopterin), EC 3.1.3.1
   7,8-dihydroneopterin 3-triphosphate(4-) + 3 H2O => Dihydroneopterin + 2 H+ + 3 phosphate  (cytosol)
   Genes: g.26084.CDS.2676 or g.26084.CDS.2186

15. dihydroneopterin aldolase, EC 4.1.2.25
   Dihydroneopterin => 2-Amino-4-hydroxy-6-hydroxymethyl-7,8-dihydropteridine + glycolaldehyde  (cytosol)
   Genes: 203275.8.2131_7.peg

16. dihydropteroate synthase, EC 2.5.1.15
   2-Amino-4-hydroxy-6-hydroxymethyl-7,8-dihydropteridine + 4-Aminobenzoate => Dihydropteroate + H2O  (cytosol)
   Genes: g.26084.CDS.1592

17. 2-amino-4-hydroxy-6-hydroxymethyldihydropteridine diphosphokinase, EC 2.7.6.3
   2-Amino-4-hydroxy-6-hydroxymethyl-7,8-dihydropteridine + ATP => 2-Amino-4-hydroxy-6-hydroxymethyl-7,8-dihydropteridine diphosphate + AMP + H+  (cytosol)
   Genes: 203275.8.1601.peg

18. dihydropteroate synthase, EC 2.5.1.15
   2-Amino-4-hydroxy-6-hydroxymethyl-7,8-dihydropteridine diphosphate + 4-Aminobenzoate => Dihydropteroate + Diphosphate  (cytosol)
   Genes: 203275.8.1214.peg

19. dihydroneopterin aldolase, EC 4.1.2.25
   Dihydroneopterin => 6-hydroxymethyl dihydropterin + glycolaldehyde  (cytosol)
   Genes: 203275.8.peg.2131

20. 6-hydroxymethyl-dihydropterin pyrophosphokinase, EC 2.7.6.3
   6-hydroxymethyl dihydropterin + ATP => 6-hydroxymethyl-dihydropterin pyrophosphate + AMP + H+  (cytosol)
   Genes: 203275.8.peg.1601

21. dihydropteroate synthase, EC 2.5.1.15
   4-Aminobenzoate + 6-hydroxymethyl-dihydropterin pyrophosphate => Dihydropteroate + Diphosphate  (cytosol)
   Genes: 203275.8.peg.1214

22. Meso-diaminopimelate D-dehydrogenase, EC 1.4.1.16
   meso-2,6-Diaminoheptanedioate + H2O + NADP+ <=> H+ + L-2-Amino-6-oxopimelate + NADPH + Ammonium  (cytosol)
   Genes: 203275.8.637.peg

23. Dihydroneopterin triphosphate pyrophosphatase, EC 3.6.1.-
   7,8-dihydroneopterin 3-triphosphate(4-) + H2O => Dihydroneopterin monophosphate + H+ + Diphosphate  (cytosol)

24. Dihydroneopterin monophosphate dephosphorylase, EC 3.6.1.-
   Dihydroneopterin monophosphate + H2O => Dihydroneopterin + phosphate  (cytosol)

25. formimidoyltransferase cyclodeaminase, EC 4.3.1.4
   5-Formiminotetrahydrofolate + 2 H+ => 5,10-Methenyltetrahydrofolate + Ammonium  (cytosol)

26. 5-Formethyltetrahydrofolate Cyclo-Ligase, EC 6.3.3.2
   5-formyltetrahydrofolate(2-) + ATP => ADP + 5,10-Methenyltetrahydrofolate + phosphate  (cytosol)
   Genes: g.26084.CDS.387

27. GTP 7, 8-8, 9-Dihydrolase, EC 3.5.4.16
   GTP + H2O => Formamidopyrimidine nucleoside triphosphate  (cytosol)
   Genes: g.26084.CDS.2539

28. Formamidopyrimidine Nucleoside Triphosphate 7, 8-8, 9-Dihydrolase, EC 3.5.4.16
   Formamidopyrimidine nucleoside triphosphate + H2O => 2,5-Diaminopyrimidine nucleoside triphosphate + Formate + H+  (cytosol)
   Genes: g.26084.CDS.2539

29. GTP 7, 8-8, 9-Dihydrolase, EC 3.5.4.16
   2,5-Diaminopyrimidine nucleoside triphosphate => 2,5-Diamino-6-(5-triphosphoryl-3,4-trihydroxy-2-oxopentyl)- amino-4-oxopyrimidine  (cytosol)
   Genes: g.26084.CDS.2539

30. 2-Amino-4-Hydroxy-6- (Erythro-1, 2, 3-Trihydroxypropyl) Dihydropteridine Triphosphate 7, 8-8, 9-Dihydrolase, EC 3.5.4.16
   7,8-dihydroneopterin 3-triphosphate(4-) + H2O => 2,5-Diamino-6-(5-triphosphoryl-3,4-trihydroxy-2-oxopentyl)- amino-4-oxopyrimidine  (cytosol)
   Genes: g.26084.CDS.2539

Subsystem: Folate metabolism